Organism: Phyllostachys edulis
Source: MapMan bin assignment (PLAZA 5.0)

Component COG1 (2):
PH02Gene17857, PH02Gene00693

Component COG2 (3):
PH02Gene08375, PH02Gene08868, PH02Gene47385

Component COG3 (5):
PH02Gene22543, PH02Gene22614, PH02Gene31557, PH02Gene31558, PH02Gene47120

Component COG4 (2):
PH02Gene37907, PH02Gene44579

Component COG5 (1):
PH02Gene15625

Component COG6 (2):
PH02Gene19172, PH02Gene08790

Component COG7 (2):
PH02Gene17446 PH02Gene34326

Component COG8 (2):
PH02Gene27699, PH02Gene18516

MapMan bin: Vesicle trafficking > Golgi-ER retrograde trafficking > vesicle tethering > COG tethering complex
Identifier: 22.2.3.1
Parent bin: Vesicle trafficking > Golgi-ER retrograde trafficking > vesicle tethering
Child terms with annotated genes: Vesicle trafficking > Golgi-ER retrograde trafficking > vesicle tethering > COG tethering complex > component COG1 (2); Vesicle trafficking > Golgi-ER retrograde trafficking > vesicle tethering > COG tethering complex > component COG2 (3); Vesicle trafficking > Golgi-ER retrograde trafficking > vesicle tethering > COG tethering complex > component COG3 (5); Vesicle trafficking > Golgi-ER retrograde trafficking > vesicle tethering > COG tethering complex > component COG4 (2); Vesicle trafficking > Golgi-ER retrograde trafficking > vesicle tethering > COG tethering complex > component COG5 (1); Vesicle trafficking > Golgi-ER retrograde trafficking > vesicle tethering > COG tethering complex > component COG6 (2); Vesicle trafficking > Golgi-ER retrograde trafficking > vesicle tethering > COG tethering complex > component COG7 (2); Vesicle trafficking > Golgi-ER retrograde trafficking > vesicle tethering > COG tethering complex > component COG8 (2)
